FAD biosynthesis in Chryseobacterium flavum

Class: Cofactor biosynthesis. Proteins placed by automatic annotation (unreviewed entries).

Sub-pathway: FAD from FMN
Step 1 of 1: FAD synthase (EC 2.7.7.2); riboflavin kinase (EC 2.7.1.26). Genes: DRF59_20425 (A0A3D9CFJ8)
  FMN + ATP + H(+) = FAD + diphosphate [RHEA:17237]
  riboflavin + ATP = FMN + ADP + H(+) [RHEA:14357]
